PlantSEED subsystem: Pentose phosphate pathway

Organism: Citrus clementina. PlantSEED functional roles with their genes and reactions; genes were assigned by protein similarity to curated Arabidopsis enzymes.

Transketolase (EC 2.2.1.1)
  genes: Ciclev10018991m, Ciclev10033603m
  Glyceraldehyde3-phosphate + beta-D-Fructose 6-phosphate <=> D-Xylulose5-phosphate + D-Erythrose4-phosphate
  Glyceraldehyde3-phosphate + Sedoheptulose7-phosphate <=> ribose-5-phosphate + D-Xylulose5-phosphate
Ribose-phosphate pyrophosphokinase (EC 2.7.6.1)
  genes: Ciclev10031735m, Ciclev10032099m, Ciclev10031694m
  ATP + ribose-5-phosphate <=> AMP + H+ + PRPP
Gluconokinase (EC 2.7.1.12)
  genes: Ciclev10032834m
  ATP + GLCN <=> ADP + H+ + 6-Phospho-D-gluconate
6-phosphogluconate dehydrogenase, decarboxylating (EC 1.1.1.44)
  genes: Ciclev10031373m, Ciclev10011597m, Ciclev10019859m, Ciclev10023851m, Ciclev10024185m
  NADP + 6-Phospho-D-gluconate <=> NADPH + CO2 + D-Ribulose5-phosphate
  NAD + 6-Phospho-D-gluconate <=> NADH + CO2 + D-Ribulose5-phosphate
Ribulose-phosphate 3-epimerase (EC 5.1.3.1)
  genes: Ciclev10016576m, Ciclev10021564m
  D-Ribulose5-phosphate <=> D-Xylulose5-phosphate
Transaldolase (EC 2.2.1.2)
  genes: Ciclev10020501m, Ciclev10004979m
  Glyceraldehyde3-phosphate + Sedoheptulose7-phosphate <=> D-Erythrose4-phosphate + beta-D-Fructose 6-phosphate
Glucose-6-phosphate 1-dehydrogenase (EC 1.1.1.49)
  genes: Ciclev10015153m, Ciclev10013376m
  NADP + beta-D-Glucose 6-phosphate <=> NADPH + H+ + 6-phospho-D-glucono-1-5-lactone
6-phosphogluconolactonase (EC 3.1.1.31), eukaryotic type
  genes: Ciclev10021162m, Ciclev10032440m
  H2O + 6-phospho-D-glucono-1-5-lactone => H+ + 6-Phospho-D-gluconate
Ribose 5-phosphate isomerase A (EC 5.3.1.6)
  genes: Ciclev10016309m, Ciclev10002135m, Ciclev10010606m
  ribose-5-phosphate <=> D-Ribulose5-phosphate
Ribokinase (EC 2.7.1.12)
  genes: Ciclev10020632m
  ATP + beta-D-Ribofuranose <=> ADP + H+ + ribose-5-phosphate

Class: Central Carbon

MetaCyc pathways covered: pentose phosphate pathway (non-oxidative branch); pentose phosphate pathway (oxidative branch) I